Target: C20h6orf89
Organism: Rattus norvegicus (translated from human by orthology)
Identifier: A0A1W2Q5Z5

Regulation collected from pathway and interaction resources:
1. A0A0G2JSI8 regulates transcription of C20h6orf89 [HTRIdb; PMID 20610535]
2. Foxp3 regulates transcription of C20h6orf89 [HTRIdb; PMID 20554955]